LPS core biosynthesis in Roseivirga misakiensis

Class: Bacterial outer membrane biogenesis. Proteins placed by automatic annotation (unreviewed entries).

Member: lipid IVA 3-deoxy-D-manno-octulosonic acid transferase (EC 2.4.99.12). Genes: BFP71_18750 (A0A1E5T226)
  lipid IVA (E. coli) + CMP-3-deoxy-beta-D-manno-octulosonate = alpha-Kdo-(2->6)-lipid IVA (E. coli) + CMP + H(+) [RHEA:28066]
